A KEGG organism pathway
Organism: Paraburkholderia phytofirmans PsJN (Prokaryotes > Bacteria > Betaproteobacteria > Paraburkholderia)
Derived from the reference map by orthology, which does not show that the pathway is active here.

## Reactions
Anthraniloyl-CoA => 2-Methylquinolin-4-ol. Anthraniloyl-CoA + 2 Malonyl-CoA <=> 2-Methylquinolin-4-ol + 3 CO2 + 3 CoA (R12049, EC 2.3.1.-). Catalysed by acyl carrier protein: Bphyt_2909, Bphyt_3838, Bphyt_3062, Bphyt_3063.
Phosphoenolpyruvate <=> 3-Phosphonopyruvate (R00661, EC 5.4.2.9). Catalysed by phosphoenolpyruvate phosphomutase: Bphyt_5999.
3-Phosphonopyruvate => Phosphonoacetaldehyde. 3-Phosphonopyruvate <=> Phosphonoacetaldehyde + CO2 (R04053, EC 4.1.1.82). Catalysed by phosphonopyruvate decarboxylase: Bphyt_5998.

## Compounds on the reference map, across all species
ATP; Pyruvate; Acetyl-CoA; L-Glutamate; 2-Oxoglutarate; Oxaloacetate; L-Aspartate; FMN; L-Arginine; L-Serine; Phosphoenolpyruvate; L-Ornithine; L-Tyrosine; Malonyl-CoA; D-Fructose 6-phosphate; Nitrite; D-Glucose 6-phosphate; Anthranilate; Isopentenyl diphosphate; 3-Phospho-D-glycerate; Chorismate; Prephenate; D-Erythrose 4-phosphate; Geranylgeranyl diphosphate; L-Aspartate 4-semialdehyde; trans,trans-Farnesyl diphosphate; O-Acetyl-L-serine; O-Phospho-L-serine; 3-(4-Hydroxyphenyl)pyruvate; Puromycin; Pentalenene; Anthraniloyl-CoA; 3-Phosphonopyruvate; Phosphonoacetaldehyde; L-2,3-Diaminopropanoate; N(omega)-Hydroxyarginine; 2-Hydroxyethylphosphonate; (S)-2-Hydroxypropylphosphonate; Fosfomycin; 3'-Keto-3'-deoxy-ATP; 3'-Keto-3'-deoxy-AMP; 3'-Amino-3'-deoxy-AMP; N6,N6,O-Tridemethylpuromycin-5'-phosphate; N-Acetyl-N6,N6,O-tridemethylpuromycin-5'-phosphate; N-Acetyl-N6,O-didemethylpuromycin-5'-phosphate; N-Acetyl-O-demethylpuromycin-5'-phosphate; N-Acetyl-O-demethylpuromycin; N-Acetylpuromycin; Hydroxyurea; Cycloserine; Fumagillin; Aurachin D; 3-Amino-4-hydroxybenzoate; Kanosamine; Kanosamine 6-phosphate; Terpentetriene; Terpentedienyl diphosphate; Pentalen-13-al; Pentalenolactone F; Pentalenolactone D; 1-Deoxy-11-oxopentalenate; Neopentalenolactone D; 1-Deoxy-11beta-hydroxypentalenate; 1-Deoxypentalenate; Pentalenate; Pentalenolactone; O-Ureido-L-serine; O-Ureido-D-serine; 3-Dehydro-D-glucose 6-phosphate; L-Dihydroanticapsin; L-Anticapsin; Bacilysin; 3-[(4R)-4-Hydroxycyclohexa-1,5-dien-1-yl]-2-oxopropanoate; N3-Fumaroyl-L-2,3-diaminopropanoate; Dapdiamide A; Dapdiamide B; Dapdiamide C; 3-{[(2E)-4-Amino-4-oxobut-2-enoyl]amino}-L-alanine; 3-[(1E,4R)-4-Hydroxycyclohex-2-en-1-ylidene]-2-oxopropanoate; (3E)-3-[(1R,5R,6S)-5-Hydroxy-7-oxabicyclo[4.1.0]heptan-2-ylidene]-2-oxopropanoate; 3-[(1R,2S,5R,6S)-5-Hydroxy-7-oxabicyclo[4.1.0]heptan-2-yl]-2-oxopropanoate; Terpentecin; Aurachin B; 4-Hydroxy-2-methyl-3-oxo-4-[(2E,6E)-farnesyl]-3,4-dihydroquinoline 1-oxide; Aurachin C; N-[(2S)-2-Amino-2-carboxyethyl]-L-glutamate; 8-Amino-8-demethylriboflavin; Roseoflavin; 8-Demethyl-8-(methylamino)riboflavin; 8-Demethyl-8-formylriboflavin 5'-phosphate; 8-Carboxy-8-demethylriboflavin 5'-phosphate; 8-Amino-8-demethylriboflavin 5'-phosphate; 2-Methylquinolin-4-ol; Aurachin B epoxide; Aurachin A; Cytidine 5'-{[hydroxy(2-hydroxyethyl)phosphonoyl]phosphate}; Cytidine 5'-({hydroxy[(S)-2-hydroxypropyl]phosphonoyl}phosphate); (2S)-2-Nitrobutanedioate; Cremeomycin; 3-Amino-2-hydroxy-4-methoxybenzoate; 3-Amino-2,4-dihydroxybenzoate; (+)-exo-beta-Bergamotene; Fumagillol; 5-Dehydrofumagillol; 5-Dehydro-6-demethoxyfumagillol; 5-Dehydro-6-demethoxy-6-hydroxyfumagillol; Prefumagillin; Dodecapentaenoyl-[acyl-carrier protein]

This pathway is Biosynthesis of various antibiotics - Paraburkholderia phytofirmans PsJN.
KEGG pathway bpy00998
Class: Metabolism > Biosynthesis of other secondary metabolites

## Related pathways
Glycolysis / Gluconeogenesis; Citrate cycle (TCA cycle); Pentose phosphate pathway; Arginine biosynthesis; Alanine, aspartate and glutamate metabolism; Glycine, serine and threonine metabolism; Phenylalanine, tyrosine and tryptophan biosynthesis; Phosphonate and phosphinate metabolism; Terpenoid backbone biosynthesis
